Pathway: One carbon pool by folate - Chryseobacterium rhizoplanae
KEGG pathway crhi00670
Organism: Chryseobacterium rhizoplanae (Prokaryotes > Bacteria > Bacteroidota > Chryseobacterium)
The steps and any description are KEGG's general ones. This genome's genes are matched to them by orthology.
Class: Metabolism > Metabolism of cofactors and vitamins

C1-unit interconversion, prokaryotes (module M00140, partly present)
(1) Tetrahydrofolate <=> 5,10-Methylenetetrahydrofolate. 5,10-Methylenetetrahydrofolate + Glycine + H2O <=> Tetrahydrofolate + L-Serine (R00945, EC 2.1.2.1). Catalysed by glycine hydroxymethyltransferase: KB553_10455.
(2) 5,10-Methylenetetrahydrofolate <=> 5,10-Methenyltetrahydrofolate. 5,10-Methylenetetrahydrofolate + NADP+ <=> 5,10-Methenyltetrahydrofolate + NADPH (R01220, EC 1.5.1.5). Catalysed by methylenetetrahydrofolate dehydrogenase (NADP+) / methenyltetrahydrofolate cyclohydrolase: KB553_14175.
(3) 5,10-Methenyltetrahydrofolate <=> 10-Formyltetrahydrofolate. 5,10-Methenyltetrahydrofolate + H2O <=> 10-Formyltetrahydrofolate + H+ (R01655, EC 3.5.4.9). Catalysed by methylenetetrahydrofolate dehydrogenase (NADP+) / methenyltetrahydrofolate cyclohydrolase: KB553_14175.
(4) 10-Formyltetrahydrofolate <=> Tetrahydrofolate. Reaction R00943. No gene is listed for this step.

Further reactions
* 5-Methyltetrahydrofolate <=> Tetrahydrofolate. 5-Methyltetrahydrofolate + L-Homocysteine <=> Tetrahydrofolate + L-Methionine (R00946, EC 2.1.1.13). Catalysed by 5-methyltetrahydrofolate--homocysteine methyltransferase: metH (KB553_18455), KB553_18445.
* Tetrahydrofolate <=> 5,10-Methylenetetrahydrofolate. [Protein]-S8-aminomethyldihydrolipoyllysine + Tetrahydrofolate <=> Dihydrolipoylprotein + 5,10-Methylenetetrahydrofolate + Ammonia (R04125, EC 2.1.2.10). Catalysed by glycine cleavage system T protein (aminomethyltransferase): gcvT (KB553_09420), gcvT (KB553_23380).
* 5,10-Methylenetetrahydrofolate <=> Dihydrofolate. dUMP + 5,10-Methylenetetrahydrofolate <=> Dihydrofolate + dTMP (R02101, EC 2.1.1.45). Catalysed by thymidylate synthase: KB553_08585.
* Dihydrofolate <=> Tetrahydrofolate. Tetrahydrofolate + NAD+ <=> Dihydrofolate + NADH + H+ (R00936, EC 1.5.1.3). Catalysed by dihydrofolate reductase: KB553_19435.
* Dihydrofolate <=> Tetrahydrofolate. Tetrahydrofolate + NADP+ <=> Dihydrofolate + NADPH + H+ (R00939, EC 1.5.1.3). Catalysed by dihydrofolate reductase: KB553_19435.
* 5,10-Methylenetetrahydrofolate => 5-Methyltetrahydrofolate. 5-Methyltetrahydrofolate + NAD+ <=> 5,10-Methylenetetrahydrofolate + NADH + H+ (R07168, EC 1.5.1.54). Catalysed by methylenetetrahydrofolate reductase (NADH): metF (KB553_18460).
* 5,10-Methenyltetrahydrofolate => Folinic acid. Folinic acid <=> 5,10-Methenyltetrahydrofolate + H2O (R02300, EC 2.1.2.10). Catalysed by glycine cleavage system T protein (aminomethyltransferase): gcvT.
* Folinic acid => 5,10-Methenyltetrahydrofolate. ATP + Folinic acid + H+ <=> ADP + Orthophosphate + 5,10-Methenyltetrahydrofolate (R02301, EC 6.3.3.2). Catalysed by 5-formyltetrahydrofolate cyclo-ligase: KB553_17900.
* 5,10-Methenyltetrahydrofolate => Tetrahydrofolate. 5'-Phosphoribosylglycinamide + 5,10-Methenyltetrahydrofolate + H2O <=> 5'-Phosphoribosyl-N-formylglycinamide + Tetrahydrofolate (R04326, EC 2.1.2.2). Catalysed by phosphoribosylglycinamide formyltransferase 1: purN (KB553_00170).
* 10-Formyltetrahydrofolate => Tetrahydrofolate. L-Methionyl-tRNA + 10-Formyltetrahydrofolate <=> Tetrahydrofolate + N-Formylmethionyl-tRNA (R03940, EC 2.1.2.9). Catalysed by methionyl-tRNA formyltransferase: fmt (KB553_11290), KB553_08950.
* 10-Formyltetrahydrofolate <=> Tetrahydrofolate. 10-Formyltetrahydrofolate + 5'-Phosphoribosylglycinamide <=> Tetrahydrofolate + 5'-Phosphoribosyl-N-formylglycinamide (R04325, EC 2.1.2.2). Catalysed by phosphoribosylglycinamide formyltransferase 1: purN.
* 10-Formyltetrahydrofolate <=> Tetrahydrofolate. 10-Formyltetrahydrofolate + 1-(5'-Phosphoribosyl)-5-amino-4-imidazolecarboxamide <=> Tetrahydrofolate + 1-(5'-Phosphoribosyl)-5-formamido-4-imidazolecarboxamide (R04560, EC 2.1.2.3). Catalysed by phosphoribosylaminoimidazolecarboxamide formyltransferase / IMP cyclohydrolase: purH (KB553_00175).
* Folate => Tetrahydrofolate. Tetrahydrofolate + 2 NAD+ <=> Folate + 2 NADH + 2 H+ (R00937, EC 1.5.1.3). Catalysed by dihydrofolate reductase: KB553_19435.
* Folate => Tetrahydrofolate. Tetrahydrofolate + 2 NADP+ <=> Folate + 2 NADPH + 2 H+ (R00940, EC 1.5.1.3). Catalysed by dihydrofolate reductase: KB553_19435.
* Folate <=> Dihydrofolate. Dihydrofolate + NAD+ <=> Folate + NADH + H+ (R02235, EC 1.5.1.3). Catalysed by dihydrofolate reductase: KB553_19435.
* Folate <=> Dihydrofolate. Dihydrofolate + NADP+ <=> Folate + NADPH + H+ (R02236, EC 1.5.1.3). Catalysed by dihydrofolate reductase: KB553_19435.

Modules complete in this genome
* Tetrahydrofolate biosynthesis, GTP => THF (M00126)
* Cysteine biosynthesis, homocysteine + serine => cysteine (M00338)
* Glycine cleavage system (M00621)
